L-arginine biosynthesis IV (archaebacteria) in Scytosiphon promiscuus
Subsystem of fwgem Scytosiphon promiscuus MALE, a genome-scale metabolic model of Scytosiphon promiscuus. It holds 4 reactions and 8 genes.

1. Carbon-dioxide:L-glutamine amido-ligase (ADP-forming, (CARBPSYN-RXN)
   2 ATP + L-glutamine + hydrogencarbonate + H2O => L-glutamate + carbamoyl phosphate + 2 ADP + phosphate + 2 H+  (cytosol)
   Genes: (S_promiscuus_M_contig9_19091_1) or (S_promiscuus_M_contig22_6524_1) or (S_promiscuus_M_contig21_6160_1) or (S_promiscuus_M_contig30_9795_1)

2. Carbamoyl-phosphate:L-ornithine carbamoyltransferase (ORNCARBAMTRANSFER-RXN)
   L-ornithine + carbamoyl phosphate <=> H+ + L-citrulline + phosphate  (cytosol)
   Genes: (S_promiscuus_M_contig26_7739_1) or (S_promiscuus_M_contig23_6802_1)

3. L-Citrulline:L-aspartate ligase (AMP-forming) (ARGSUCCINSYN-RXN)
   L-aspartate + L-citrulline + ATP => H+ + L-arginino-succinate + diphosphate + AMP  (cytosol)
   Genes: S_promiscuus_M_contig36_11208_1

4. N-(L-Argininosuccinate) arginie-lyase (ARGSUCCINLYA-RXN)
   L-arginino-succinate <=> L-arginine + fumarate  (cytosol)
   Genes: S_promiscuus_M_contig5_14399_1